PpGpp biosynthesis in Lysobacter spongiicola DSM 21749

Class: Purine metabolism. Proteins placed by automatic annotation (unreviewed entries).

Sub-pathway: ppGpp from GDP
Step 1 of 1: guanosine-3',5'-bis(diphosphate) 3'-diphosphatase (EC 3.1.7.2). Genes: SAMN02745674_02294 (A0A1T4RPM6)
  guanosine 3',5'-bis(diphosphate) + H2O = GDP + diphosphate + H(+) [RHEA:14253]
